16bestgem Saccharina latissima FEMALE: TCA cycle VIII (Chlamydia)
Organism: Saccharina latissima
6 reactions and 24 genes.

1. 2-oxoglutarate dehydrogenase complex (2OXOGLUTARATEDEH-RXN)
   2-oxoglutarate + CoA + NAD+ => succinyl-CoA + CO2 + NADH  (cytosol)
   Genes: (S_latissima_F_contig2441_7655_1) or (S_latissima_F_contig396_11058_1) or (S_latissima_F_contig18_5061_1) or (S_latissima_F_contig41_11316_1)

2. Succinate:CoA ligase (ADP-forming) (SUCCCOASYN-RXN)
   succinate + CoA + ATP <=> ADP + phosphate + succinyl-CoA  (cytosol)
   Genes: (S_latissima_F_contig628_14087_1) or (S_latissima_F_contig121_1636_1)

3. L-Aspartate:2-oxoglutarate aminotransferase (ASPAMINOTRANS-RXN)
   L-aspartate + 2-oxoglutarate <=> oxaloacetate + L-glutamate  (cytosol)
   Genes: (S_latissima_F_contig273_8528_1 and S_latissima_F_contig273_8527_1) or (S_latissima_F_contig1039_350_1) or (S_latissima_F_contig5_12527_1)

4. (S)-malate:NAD+ oxidoreductase (MALATE-DEH-RXN)
   (S)-malate + NAD+ <=> oxaloacetate + NADH + H+  (cytosol)
   Genes: (S_latissima_F_contig165_4368_1) or (S_latissima_F_contig376_10705_1) or (S_latissima_F_contig1076_646_1) or (S_latissima_F_contig2738_8534_1) or (S_latissima_F_contig406_11232_1)

5. (S)-Malate hydro-lyase (FUMHYDR-RXN)
   (S)-malate <=> fumarate + H2O  (cytosol)
   Genes: (S_latissima_F_contig498_12497_1) or (S_latissima_F_contig118_1420_1) or (S_latissima_F_contig741_15277_1) or (S_latissima_F_contig21_6369_1)

6. RXN-14971
   an electron-transfer quinone + succinate <=> an electron-transfer quinol + fumarate  (cytosol)
   Genes: (S_latissima_F_contig518_12859_1) or (S_latissima_F_contig1068_562_1) or (S_latissima_F_contig178_4964_1) or (S_latissima_F_contig178_4963_1) or (S_latissima_F_contig849_16362_1)